Valine, leucine and isoleucine degradation - Rhodopirellula sp. P2
KEGG pathway rhoi00280
Organism: Rhodopirellula sp. P2 (Prokaryotes > Bacteria > Planctomycetota > Rhodopirellula)
The steps and any description are KEGG's general ones. This genome's genes are matched to them by orthology.
Only part of this genome's gene assignments is listed here.
Class: Metabolism > Amino acid metabolism

Reactions
  L-Leucine <=> 4-Methyl-2-oxopentanoate. L-Leucine + 2-Oxoglutarate <=> 4-Methyl-2-oxopentanoate + L-Glutamate (R01090, EC 2.6.1.42). Catalysed by branched-chain amino acid aminotransferase: ilvE (PSR62_07420), PSR62_12390.
  Enzyme N6-(dihydrolipoyl)lysine => Enzyme N6-(lipoyl)lysine. Enzyme N6-(dihydrolipoyl)lysine + NAD+ <=> Enzyme N6-(lipoyl)lysine + NADH + H+ (R07618, EC 1.8.1.4). Catalysed by dihydrolipoyl dehydrogenase: lpdA (PSR62_18260), lpdA (PSR62_20880).
  (S)-Methylmalonyl-CoA <=> (R)-Methylmalonyl-CoA. (R)-Methylmalonyl-CoA <=> (S)-Methylmalonyl-CoA (R02765, EC 5.1.99.1). Catalysed by methylmalonyl-CoA/ethylmalonyl-CoA epimerase: PSR62_16570.
  (S)-Methylmalonate semialdehyde => Methylmalonate. (S)-Methylmalonate semialdehyde + NAD+ + H2O <=> Methylmalonate + NADH + H+ (R03869, EC 1.2.1.3). Catalysed by aldehyde dehydrogenase (NAD+): PSR62_03360, PSR62_22180.
  L-Valine <=> 3-Methyl-2-oxobutanoic acid. L-Valine + 2-Oxoglutarate <=> 3-Methyl-2-oxobutanoic acid + L-Glutamate (R01214, EC 2.6.1.42). Catalysed by branched-chain amino acid aminotransferase: ilvE, PSR62_12390.
  L-Isoleucine <=> (S)-3-Methyl-2-oxopentanoic acid. L-Isoleucine + 2-Oxoglutarate <=> (S)-3-Methyl-2-oxopentanoic acid + L-Glutamate (R02199, EC 2.6.1.42). Catalysed by branched-chain amino acid aminotransferase: ilvE, PSR62_12390.
